L-alanine degradation via transaminase pathway in Trematosphaeria pertusa

Class: Amino-acid degradation. Proteins placed by automatic annotation (unreviewed entries).

Other members. Genes: BU26DRAFT_524441 (A0A6A6HVP8)
